Organism: Beta vulgaris subsp. vulgaris
Source: MapMan bin assignment (MapMan store resource 534)

Genes assigned to this bin (2):
- bv1_011530_srfh
- bv4_080930_ousd

MapMan bin: RNA processing > RNA homeostasis > NGD No-Go Decay > DOM34-HBS1 aberrant mRNA detection complex > component DOM34/LML1
Identifier: 16.4.7.1.1
Parent bin: RNA processing > RNA homeostasis > NGD No-Go Decay > DOM34-HBS1 aberrant mRNA detection complex
